Pathway: Pyrimidine metabolism - Nosocomiicoccus massiliensis
KEGG pathway nmy00240
Organism: Nosocomiicoccus massiliensis (Prokaryotes > Bacteria > Bacilli > Nosocomiicoccus)
Genes are placed on KEGG's reference pathway by orthology. The organism may not use every step.
Class: Metabolism > Nucleotide metabolism

Pyrimidine ribonucleotide biosynthesis, UMP => UDP/UTP,CDP/CTP (module M00052, complete in this genome):
Step 1: UMP <=> UDP. ATP + UMP <=> ADP + UDP (R00158, EC 2.7.4.22). Catalysed by uridylate kinase: pyrH (CJ229_000725).
Step 2: UDP <=> UTP. ATP + UDP <=> ADP + UTP (R00156, EC 2.7.4.6). Catalysed by nucleoside-diphosphate kinase: ndk (CJ229_001965).
Step 3: UTP => CTP. ATP + UTP + Ammonia <=> ADP + Orthophosphate + CTP (R00571, EC 6.3.4.2). Catalysed by CTP synthase: CJ229_004765. Alternatively: ATP + UTP + L-Glutamine + H2O <=> ADP + Orthophosphate + CTP + L-Glutamate (R00573, EC 6.3.4.2). Catalysed by CTP synthase: CJ229_004765.
Step 4: CTP <=> CDP. ATP + CDP <=> ADP + CTP (R00570, EC 2.7.4.6). Catalysed by nucleoside-diphosphate kinase: ndk.

Deoxyribonucleotide biosynthesis, ADP/GDP/CDP/UDP => dATP/dGTP/dCTP/dUTP (module M00053, complete in this genome):
Step 1: ADP => dADP. dADP + Thioredoxin disulfide + H2O <=> Thioredoxin + ADP (R02017, EC 1.17.4.1). Catalysed by ribonucleoside-diphosphate reductase alpha chain: CJ229_003340; ribonucleoside-diphosphate reductase beta chain: CJ229_003345.
Step 2: dADP => dATP. ATP + dADP <=> ADP + dATP (R01137, EC 2.7.4.6). Catalysed by nucleoside-diphosphate kinase: ndk.
Step 3: New starting compound: GDP => dGDP. dGDP + Thioredoxin disulfide + H2O <=> GDP + Thioredoxin (R02019, EC 1.17.4.1). Catalysed by ribonucleoside-diphosphate reductase alpha chain: CJ229_003340; ribonucleoside-diphosphate reductase beta chain: CJ229_003345.
Step 4: dGDP => dGTP. ATP + dGDP <=> ADP + dGTP (R01857, EC 2.7.4.6). Catalysed by nucleoside-diphosphate kinase: ndk.
Step 5: New starting compound: CDP => dCDP. dCDP + Thioredoxin disulfide + H2O <=> Thioredoxin + CDP (R02024, EC 1.17.4.1). Catalysed by ribonucleoside-diphosphate reductase alpha chain: CJ229_003340; ribonucleoside-diphosphate reductase beta chain: CJ229_003345.
Step 6: dCDP <=> dCTP. ATP + dCDP <=> ADP + dCTP (R02326, EC 2.7.4.6). Catalysed by nucleoside-diphosphate kinase: ndk.
Step 7: New starting compound: UDP => dUDP. dUDP + Thioredoxin disulfide + H2O <=> Thioredoxin + UDP (R02018, EC 1.17.4.1). Catalysed by ribonucleoside-diphosphate reductase alpha chain: CJ229_003340; ribonucleoside-diphosphate reductase beta chain: CJ229_003345.
Step 8: dUDP <=> dUTP. ATP + dUDP <=> ADP + dUTP (R02331, EC 2.7.4.6). Catalysed by nucleoside-diphosphate kinase: ndk.

De novo pyrimidine biosynthesis, glutamine (+ PRPP) => UMP (module M00051, partly present):
Step 1: L-Glutamine => Carbamoyl phosphate. Reaction R00575. No gene is listed for this step.
Step 2: Carbamoyl phosphate => N-Carbamoyl-L-aspartate. Carbamoyl phosphate + L-Aspartate <=> Orthophosphate + N-Carbamoyl-L-aspartate (R01397, EC 2.1.3.2). Catalysed by aspartate carbamoyltransferase catalytic subunit: CJ229_000295.
Step 3: N-Carbamoyl-L-aspartate <=> (S)-Dihydroorotate. (S)-Dihydroorotate + H2O <=> N-Carbamoyl-L-aspartate (R01993, EC 3.5.2.3). Catalysed by dihydroorotase: CJ229_000300.
Step 4: (S)-Dihydroorotate <=> Orotate. (S)-Dihydroorotate + NAD+ <=> Orotate + H+ + NADH (R01869, EC 1.3.1.14). Catalysed by dihydroorotate dehydrogenase electron transfer subunit: CJ229_000305; dihydroorotate dehydrogenase (NAD+) catalytic subunit: CJ229_000310.
Step 5: Orotate + 5-Phospho-alpha-D-ribose 1-diphosphate <=> Orotidine 5'-phosphate. Orotidine 5'-phosphate + Diphosphate <=> Orotate + 5-Phospho-alpha-D-ribose 1-diphosphate (R01870, EC 2.4.2.10). Catalysed by orotate phosphoribosyltransferase: pyrE (CJ229_000320).
Step 6: Orotidine 5'-phosphate => UMP. Orotidine 5'-phosphate <=> UMP + CO2 (R00965, EC 4.1.1.23). Catalysed by orotidine-5'-phosphate decarboxylase: pyrF (CJ229_000315).

Pyrimidine deoxyribonucleotide biosynthesis, UDP => dTTP (module M00938, partly present):
Step 1: UDP => dUDP. Reaction R02018 (CJ229_003340, CJ229_003345), as in step 7 of module M00053.
Step 2: dUDP <=> dUTP. Reaction R02331 (ndk), as in step 8 of module M00053.
Step 3: dUTP => dUMP. Reaction R02100. No gene is listed for this step.
Step 4: dUMP => dTMP. dUMP + 5,10-Methylenetetrahydrofolate <=> Dihydrofolate + dTMP (R02101, EC 2.1.1.45). Catalysed by thymidylate synthase: CJ229_002125.
Step 5: dTMP => dTDP. ATP + dTMP <=> ADP + dTDP (R02094, EC 2.7.4.9). Catalysed by dTMP kinase: tmk (CJ229_005840).
Step 6: dTDP <=> dTTP. ATP + dTDP <=> ADP + dTTP (R02093, EC 2.7.4.6). Catalysed by nucleoside-diphosphate kinase: ndk.

Further reactions:
* Uracil => UMP. UMP + Diphosphate <=> Uracil + 5-Phospho-alpha-D-ribose 1-diphosphate (R00966, EC 2.4.2.9). Catalysed by uracil phosphoribosyltransferase: upp (CJ229_004695); pyrimidine operon attenuation protein / uracil phosphoribosyltransferase: pyrR (CJ229_000290).
* Uracil <=> Pseudouridine 5'-phosphate. Uracil + D-Ribose 5-phosphate <=> Pseudouridine 5'-phosphate + H2O (R01055, EC 4.2.1.70). Catalysed by pseudouridylate synthase: CJ229_003550.
* Uridine <=> Uracil. Uridine + Orthophosphate <=> Uracil + alpha-D-Ribose 1-phosphate (R01876, EC 2.4.2.2). Catalysed by pyrimidine-nucleoside phosphorylase: CJ229_007260.
* dUMP => dUDP. ATP + dUMP <=> ADP + dUDP (R02098, EC 2.7.4.9). Catalysed by dTMP kinase: tmk.
* Deoxyuridine => dUMP. ATP + Deoxyuridine <=> ADP + dUMP (R02099, EC 2.7.1.21). Catalysed by thymidine kinase: CJ229_005995.
* Deoxyuridine <=> Uracil. Deoxyuridine + Orthophosphate <=> Uracil + 2-Deoxy-D-ribose 1-phosphate (R02484, EC 2.4.2.2). Catalysed by pyrimidine-nucleoside phosphorylase: CJ229_007260.
* Thymidine => dTMP. ATP + Thymidine <=> ADP + dTMP (R01567, EC 2.7.1.21). Catalysed by thymidine kinase: CJ229_005995.
* Thymidine <=> Thymine + 2-Deoxy-D-ribose 1-phosphate. Thymidine + Orthophosphate <=> Thymine + 2-Deoxy-D-ribose 1-phosphate (R01570, EC 2.4.2.2). Catalysed by pyrimidine-nucleoside phosphorylase: CJ229_007260.
* dTTP => dTMP. dTTP + H2O <=> dTMP + Diphosphate (R11323, EC 3.6.1.-). Catalysed by nucleoside triphosphate pyrophosphatase: CJ229_003540.
* UTP => UMP. UTP + H2O <=> UMP + Diphosphate (R00662, EC 3.6.1.-). Catalysed by nucleoside triphosphate pyrophosphatase: CJ229_003540.
* CTP => CMP. CTP + H2O <=> CMP + Diphosphate (R00515, EC 3.6.1.-). Catalysed by nucleoside triphosphate pyrophosphatase: CJ229_003540.
* Cytosine <=> Cytidine. Cytidine + Orthophosphate <=> Cytosine + alpha-D-Ribose 1-phosphate (R02296, EC 2.4.2.2). Catalysed by pyrimidine-nucleoside phosphorylase: CJ229_007260.
* CMP <=> CDP. ATP + CMP <=> ADP + CDP (R00512, EC 2.7.4.25). Catalysed by CMP/dCMP kinase: cmk (CJ229_001910).
* dCMP => dUMP. dCMP + H2O <=> dUMP + Ammonia (R01663, EC 3.5.4.12). Catalysed by dCMP deaminase: CJ229_001375.
* dCMP <=> dCDP. ATP + dCMP <=> ADP + dCDP (R01665, EC 2.7.4.25). Catalysed by CMP/dCMP kinase: cmk.
* 2'-Deoxy-5-hydroxymethylcytidine-5'-diphosphate => 2'-Deoxy-5-hydroxymethylcytidine-5'-triphosphate. 2'-Deoxy-5-hydroxymethylcytidine-5'-diphosphate + ATP <=> 2'-Deoxy-5-hydroxymethylcytidine-5'-triphosphate + ADP (R00139, EC 2.7.4.6). Catalysed by nucleoside-diphosphate kinase: ndk.
* Deoxycytidine => Deoxyuridine. Deoxycytidine + H2O <=> Deoxyuridine + Ammonia (R02485, EC 3.5.4.5). Catalysed by cytidine deaminase: cdd (CJ229_001490).
* Cytidine => Uridine. Cytidine + H2O <=> Uridine + Ammonia (R01878, EC 3.5.4.5). Catalysed by cytidine deaminase: cdd.
* 2',3'-Cyclic UMP => 3'-UMP. 2',3'-Cyclic UMP + H2O <=> 3'-UMP (R03538, EC 3.1.4.16). Catalysed by 2',3'-cyclic-nucleotide 2'-phosphodiesterase: CJ229_000865.
* 2',3'-Cyclic CMP => 3'-CMP. 2',3'-Cyclic CMP + H2O <=> 3'-CMP (R03929, EC 3.1.4.16). Catalysed by 2',3'-cyclic-nucleotide 2'-phosphodiesterase: CJ229_000865.

Modules complete in this genome:
* Pyrimidine ribonucleotide biosynthesis, UMP => UDP/UTP,CDP/CTP (M00052)
* Deoxyribonucleotide biosynthesis, ADP/GDP/CDP/UDP => dATP/dGTP/dCTP/dUTP (M00053)
